Organism: Mus musculus (translated from human by orthology)

Regulation collected from pathway and interaction resources:
Ar (Androgen receptor) regulates transcription of [this gene product] [HTRIdb; PMID 20610535]

Target: Slc22a15
Identifier: Q504N2
Protein name: Solute carrier family 22 member 15